L-serine biosynthesis in Streptomyces tubercidicus

Class: Amino-acid biosynthesis. Proteins placed by automatic annotation (unreviewed entries).

Sub-pathway: L-serine from 3-phospho-D-glycerate
Step 1 of 3: phosphoglycerate dehydrogenase (EC 1.1.1.95); 2-oxoglutarate reductase (EC 1.1.1.399). Genes: Stube_17650 (A0A640UP29)
  (2R)-3-phosphoglycerate + NAD(+) = 3-phosphooxypyruvate + NADH + H(+) [RHEA:12641]
  (R)-2-hydroxyglutarate + NAD(+) = 2-oxoglutarate + NADH + H(+) [RHEA:49612]
Step 2 of 3: phosphoserine transaminase (EC 2.6.1.52). Genes: serC (Stube_25460, A0A640UPD1)
  O-phospho-L-serine + 2-oxoglutarate = 3-phosphooxypyruvate + L-glutamate [RHEA:14329]
  4-(phosphooxy)-L-threonine + 2-oxoglutarate = (R)-3-hydroxy-2-oxo-4-phosphooxybutanoate + L-glutamate [RHEA:16573]
Step 3 of 3: phosphoserine phosphatase (EC 3.1.3.3). Genes: Stube_53940 (A0A640V1B0)
  O-phospho-L-serine + H2O = L-serine + phosphate [RHEA:21208]
  O-phospho-D-serine + H2O = D-serine + phosphate [RHEA:24873]
